Taurine Metabolism (SMP0385176, PW393548)

Organism: Succinatimonas hippei YIT 12066
Category: Metabolite Pathway / Metabolic
Propagated by homology from SMP0000797

Description:
Taurine enters into the cytoplasm through a taurine ATP-binding cassette (ABC) transporters. Once inside, the enzyme taurine dioxygenase encourages the interaction between taurine, oxoglutaric acid and oxygen resulting in the release of succinic acid, sulfite, aminoacetaldehyde, and carbon dioxide.

Compounds and other labels in the diagram:
Aminoacetaldehyde; Oxoglutaric acid; Succinic acid; Sulfite; Taurine